Organism: Rattus norvegicus (translated from human by orthology)
Evidence: text mining, prediction, high-throughput screens or automatic expansion of pathway diagrams; not curated as such by hand

Text-mined or predicted regulation:
1. Foxa1 regulates transcription of [this gene product] [PAZAR, DoRothEA confidence D; PMID 21572391]
2. Transcription factors without a cited paper, each regulates transcription of [this gene product]: A0A8I5ZMQ8, A6IHU9, Fos, Gata3, Hnf4a, Mitf, Prdm14, Tal1, Tfap2c [PAZAR, DoRothEA confidence D]; A0A8I6APA0, A0A8I6GBK7, A6HB98, A6ILF7, B0BMU5, Eomes, Etv6, Ncoa2, Ncoa3, Smad3, Zfp1007l1, Zfp273l-ps1 [ReMap, DoRothEA confidence D]

Target: Synpr
Identifier: A0A8I5ZK40